Pathway: Chloroalkane and chloroalkene degradation - Shewanella amazonensis
KEGG pathway saz00625
Organism: Shewanella amazonensis (Prokaryotes > Bacteria > other Gammaproteobacteria > Shewanella)
Projected from a reference pathway through KEGG orthologs, so not all of it need apply to this organism.
Class: Metabolism > Xenobiotics biodegradation and metabolism

Reactions:
trans-3-Chloro-2-propene-1-ol => trans-3-Chloroallyl aldehyde. trans-3-Chloro-2-propene-1-ol + NAD+ <=> trans-3-Chloroallyl aldehyde + NADH + H+ (R05233, EC 1.1.1.1). Catalysed by S-(hydroxymethyl)glutathione dehydrogenase / alcohol dehydrogenase: Sama_0004; acetaldehyde dehydrogenase / alcohol dehydrogenase: Sama_1693; alcohol dehydrogenase: Sama_2455.
cis-3-Chloro-2-propene-1-ol => cis-3-Chloroallyl aldehyde. cis-3-Chloro-2-propene-1-ol + NAD+ <=> cis-3-Chloroallyl aldehyde + NADH + H+ (R05234, EC 1.1.1.1). Catalysed by S-(hydroxymethyl)glutathione dehydrogenase / alcohol dehydrogenase: Sama_0004; acetaldehyde dehydrogenase / alcohol dehydrogenase: Sama_1693; alcohol dehydrogenase: Sama_2455.
